Organism: Solanum lycopersicum
Source: MapMan bin assignment (PLAZA 5.0)

Component FtsH1/2/5/6/8 (3):
ftsH6 LOC100037730 Solyc07g055320.4

Component FtsH7/9 (1):
- LOC101263215 (ATP-dependent zinc metalloprotease FTSH 9, chloroplastic)

MapMan bin: Protein homeostasis > proteolysis > metallopeptidase activities > FtsH endopeptidase activities > FtsH plastidial protease complexes
Identifier: 19.4.5.8.2
Parent bin: Protein homeostasis > proteolysis > metallopeptidase activities > FtsH endopeptidase activities
Child terms with annotated genes: Protein homeostasis > proteolysis > metallopeptidase activities > FtsH endopeptidase activities > FtsH plastidial protease complexes > component FtsH1/2/5/6/8 (3); Protein homeostasis > proteolysis > metallopeptidase activities > FtsH endopeptidase activities > FtsH plastidial protease complexes > component FtsH7/9 (1)
